L-phenylalanine biosynthesis in Clostridium acidisoli DSM 12555

Class: Amino-acid biosynthesis. Proteins placed by automatic annotation (unreviewed entries).

Sub-pathway: phenylpyruvate from prephenate
Step 1 of 1: prephenate dehydratase (EC 4.2.1.51); chorismate mutase (EC 5.4.99.5). Genes: SAMN02745134_03221 (A0A1W1XUP1)
  prephenate + H(+) = 3-phenylpyruvate + CO2 + H2O [RHEA:21648]
  chorismate = prephenate [RHEA:13897]
